Organism: Thellungiella parvula
Source: PlantRegMap
Method: promoter motif matches that lie in conserved elements or pass the FunTFBS conservation filter

Targets with a functional binding site (FunTFBS) (53):
Tp1g02640, Tp1g03410, Tp1g16500, Tp1g17990, Tp1g37330, Tp2g06100, Tp2g12230, Tp2g22860, Tp3g01180, Tp3g04200, Tp3g08320, Tp3g09760, Tp3g12440, Tp3g12450, Tp3g13920, Tp3g30950, Tp4g02190, Tp4g15710, Tp5g00520, Tp5g02500, Tp5g04620, Tp5g05780, Tp5g08960, Tp5g10180, Tp5g21260,
Tp5g24360, Tp5g25460, Tp6g00930, Tp6g02830, Tp6g03570, Tp6g06370, Tp6g07370, Tp6g18520, Tp6g25100, Tp6g27900, Tp6g29570, Tp6g29580, Tp6g30150, Tp6g30160, Tp6g34150, Tp6g38140, Tp6g41160, Tp6g41170, Tp7g14230, Tp7g15470, Tp7g24630, Tp7g29650, Tp7g30700, Tp7g32270, Tp7g33480,
Tp7g35170, Tp7g35180, Tp7g35700

Targets with a motif in a conserved element (116):
Tp1g02380, Tp1g02870, Tp1g05250, Tp1g06890, Tp1g11050, Tp1g11440, Tp1g12610, Tp1g14380, Tp1g14390, Tp1g20370, Tp1g21170, Tp1g26500, Tp1g26590, Tp1g28390, Tp1g33390, Tp1g37040, Tp2g01860, Tp2g03160, Tp2g03900, Tp2g08560, Tp2g10620, Tp2g11240, Tp2g13080, Tp2g15530, Tp2g18680,
Tp2g21940, Tp2g29440, Tp2g30180, Tp3g01130, Tp3g02440, Tp3g03840, Tp3g04120, Tp3g09720, Tp3g12080, Tp3g13430, Tp3g13840, Tp3g20150, Tp3g27920, Tp3g28970, Tp3g29340, Tp3g29460, Tp3g30410, Tp3g30690, Tp3g32490, Tp3g33840, Tp4g00540, Tp4g02420, Tp4g04070, Tp4g08740, Tp4g12910,
Tp4g15900, Tp4g18720, Tp4g19350, Tp4g19490, Tp4g20430, Tp4g21780, Tp4g24320, Tp4g26530, Tp5g03710, Tp5g08380, Tp5g10560, Tp5g13840, Tp5g13980, Tp5g14420, Tp5g14430, Tp5g14670, Tp5g22020, Tp5g22460, Tp5g22830, Tp5g23030, Tp5g27230, Tp5g31130, Tp5g32830, Tp6g00420, Tp6g01510,
Tp6g01620, Tp6g03090, Tp6g03250, Tp6g03600, Tp6g06660, Tp6g13780, Tp6g13840, Tp6g16240, Tp6g21080, Tp6g24540, Tp6g26460, Tp6g28590, Tp6g30880, Tp6g36740, Tp6g38000, Tp6g38370, Tp6g40060, Tp6g40120, Tp7g00100, Tp7g00760, Tp7g05420, Tp7g12350, Tp7g12360, Tp7g17520, Tp7g22800,
Tp7g25630, Tp7g26210, Tp7g26600, Tp7g28510, Tp7g29250, Tp7g30600, Tp7g30670, Tp7g30680, Tp7g31010, Tp7g31740, Tp7g32260, Tp7g33390, Tp7g34320, Tp7g34660, Tp7g34710, Tp7g35110

Regulon: Tp7g30500 targets
